Flp/Tad pili in Mycobacteroides abscessus ATCC 19977

Genome GCF_000069185.1 (Actinomycetota); 3 of 12 orthologous groups present.

- CpaB, Flp/Tad pilus assembly protein CpaB/RcpC (COG3745): MAB_RS05635 (WP_005066393.1, 224 aa)
- CpaF, Flp/Tad pilus assembly ATPase CpaF/TadA (COG4962): MAB_RS02340 (WP_005113019.1, 358 aa)
- TadB, Flp/Tad pilus assembly platform protein TadB (COG4965): MAB_RS02540 (WP_005083514.1, 258 aa)
Not found in this genome: CpaA (COG4960), CpaC (COG4964), CpaE (COG4963), Flp (COG3847), RcpB (COG6008), TadC (COG2064), TadD (COG5010), TadE (COG4961), TadF (COG6007)
